A KEGG organism pathway
Organism: Marinimicrobium sp. C6131 (Prokaryotes > Bacteria > other Gammaproteobacteria > Marinimicrobium)
Genes are placed on KEGG's reference pathway by orthology. The organism may not use every step.

## Genes
  OOT55_00635: 16S ribosomal RNA [K01977]
  OOT55_01270: 16S ribosomal RNA [K01977]
  OOT55_00650: 23S ribosomal RNA [K01980]
  OOT55_01285: 23S ribosomal RNA [K01980]
  rrf (OOT55_00655): 5S ribosomal RNA [K01985]
  rrf (OOT55_01290): 5S ribosomal RNA [K01985]
  rpsA (OOT55_04225): 30S ribosomal protein S1 [K02945]
  rpsB (OOT55_07320): 30S ribosomal protein S2 [K02967]
  rpsC (OOT55_00815): 30S ribosomal protein S3 [K02982]
  rpsD (OOT55_00905): 30S ribosomal protein S4 [K02986]
  rpsE (OOT55_00870): 30S ribosomal protein S5 [K02988]
  rpsF (OOT55_16735): 30S ribosomal protein S6 [K02990]
  rpsG (OOT55_00765): 30S ribosomal protein S7 [K02992]
  rpsH (OOT55_00855): 30S ribosomal protein S8 [K02994]
  rpsI (OOT55_01925): 30S ribosomal protein S9 [K02996]
  rpsJ (OOT55_00780): 30S ribosomal protein S10 [K02946]
  rpsK (OOT55_00900): 30S ribosomal protein S11 [K02948]
  rpsL (OOT55_00760): 30S ribosomal protein S12 [K02950]
  rpsM (OOT55_00895): 30S ribosomal protein S13 [K02952]
  rpsN (OOT55_00850): 30S ribosomal protein S14 [K02954]
  rpsO (OOT55_09960): 30S ribosomal protein S15 [K02956]
  rpsP (OOT55_03700): 30S ribosomal protein S16 [K02959]
  rpsQ (OOT55_00830): 30S ribosomal protein S17 [K02961]
  rpsR (OOT55_16740): 30S ribosomal protein S18 [K02963]
  rpsS (OOT55_00805): 30S ribosomal protein S19 [K02965]
  rpsT (OOT55_08785): 30S ribosomal protein S20 [K02968]
  rpsU (OOT55_09510): 30S ribosomal protein S21 [K02970]
  rplA (OOT55_00735): 50S ribosomal protein L1 [K02863]
  rplB (OOT55_00800): 50S ribosomal protein L2 [K02886]
  rplC (OOT55_00785): 50S ribosomal protein L3 [K02906]
  rplD (OOT55_00790): 50S ribosomal protein L4 [K02926]
  rplE (OOT55_00845): 50S ribosomal protein L5 [K02931]
  rplF (OOT55_00860): 50S ribosomal protein L6 [K02933]
  rplI (OOT55_16750): 50S ribosomal protein L9 [K02939]
  rplJ (OOT55_00740): 50S ribosomal protein L10 [K02864]
  rplK (OOT55_00730): 50S ribosomal protein L11 [K02867]
  rplL (OOT55_00745): 50S ribosomal protein L7/L12 [K02935]
  rplM (OOT55_01920): 50S ribosomal protein L13 [K02871]
  rplN (OOT55_00835): 50S ribosomal protein L14 [K02874]
  rplO (OOT55_00880): 50S ribosomal protein L15 [K02876]
  rplP (OOT55_00820): 50S ribosomal protein L16 [K02878]
  rplQ (OOT55_00915): 50S ribosomal protein L17 [K02879]
  rplR (OOT55_00865): 50S ribosomal protein L18 [K02881]
  rplS (OOT55_03715): 50S ribosomal protein L19 [K02884]
  rplT (OOT55_03580): 50S ribosomal protein L20 [K02887]
  rplU (OOT55_08875): 50S ribosomal protein L21 [K02888]
  rplV (OOT55_00810): 50S ribosomal protein L22 [K02890]
  rplW (OOT55_00795): 50S ribosomal protein L23 [K02892]
  rplX (OOT55_00840): 50S ribosomal protein L24 [K02895]
  OOT55_09125: 50S ribosomal protein L25/general stress protein Ctc [K02897]
  rpmA (OOT55_08870): 50S ribosomal protein L27 [K02899]
  rpmB (OOT55_12930): 50S ribosomal protein L28 [K02902]
  rpmC (OOT55_00825): 50S ribosomal protein L29 [K02904]
  rpmD (OOT55_00875): 50S ribosomal protein L30 [K02907]
  rpmE (OOT55_11445): 50S ribosomal protein L31 [K02909]
  rpmF (OOT55_05475): 50S ribosomal protein L32 [K02911]
  rpmG (OOT55_12925): 50S ribosomal protein L33 [K02913]
  rpmH (OOT55_13985): 50S ribosomal protein L34 [K02914]
  rpmI (OOT55_03575): 50S ribosomal protein L35 [K02916]
  rpmJ (OOT55_00890): 50S ribosomal protein L36 [K02919]

Name of this pathway: Ribosome - Marinimicrobium sp. C6131
KEGG pathway mke03010
Class: Genetic Information Processing > Translation
